Glyoxylate and dicarboxylate metabolism in Lachnospiraceae nov ERR2230057
Subsystem of AGORA2 Lachnospiraceae nov ERR2230057, a genome-scale metabolic model of Lachnospiraceae nov ERR2230057, version 2.01. It holds 4 reactions and 8 genes.
Reactions are grouped by the subsystem they have in other AGORA2 strains.

1. Formate Dehydrogenase, EC 1.2.1.2
   Formate + NAD+ -> CO2 + NADH  (cytoplasm)
   Genes: ERR2230057.contigs.RAST.CDS.275

2. Glyoxylate Oxidase
   glyoxylate + H2O + NAD+ -> 2 H+ + NADH + oxalate(2-)  (cytoplasm)
   Genes: ERR2230057.contigs.RAST.CDS.2158 or ERR2230057.contigs.RAST.CDS.2875 or ERR2230057.contigs.RAST.CDS.1543

3. Phosphoglycolate Phosphatase, EC 3.1.3.18
   2-phosphonatoglycolate(3-) + H2O -> glycolate + phosphate  (cytoplasm)
   Genes: ERR2230057.contigs.RAST.CDS.2565 or ERR2230057.contigs.RAST.CDS.357

4. L(+)-tartrate dehydratase, EC 4.2.1.32
   L-tartrate -> H2O + Oxaloacetate  (cytoplasm)
   Genes: ERR2230057.contigs.RAST.CDS.1178 or ERR2230057.contigs.RAST.CDS.1177